DTTP biosynthesis in Chelatococcus composti

Class: Pyrimidine metabolism. Proteins placed by automatic annotation (unreviewed entries).

Member: thymidylate synthase (EC 2.1.1.45). Genes: thyA (HNQ73_000001, A0A841KA75)
  dUMP + (6R)-5,10-methylene-5,6,7,8-tetrahydrofolate = 7,8-dihydrofolate + dTMP [RHEA:12104]
